EMBL GEMs Krasilnikoviella flava DSM 21481: genome-scale metabolic model of Krasilnikoviella flava DSM 21481
Built automatically with CarveMe from the RefSeq genome (Machado et al. 2018, PMID 30192979).

The model has 1541 reactions, 1096 metabolites and 876 genes. Metabolites by compartment: cytosol 758, extracellular space 175, periplasm 163.
The model file names no subsystems; reactions are grouped by the subsystem or pathway that their identifiers have in BiGG, VMH, KEGG or MetaCyc, so a group may be only a fragment of its pathway.

Subsystems (reactions, genes):
- Exchange and demand reactions: 177, 0
- Transport, Inner Membrane: 135, 96
- Cofactor and Prosthetic Group Biosynthesis: 110, 109
- Transport: 102, 104
- Cell Envelope Biosynthesis: 98, 37
- Alternate Carbon Metabolism: 94, 94
- Nucleotide Salvage Pathway: 81, 47
- Glycerophospholipid metabolism: 66, 16
- Transport, Outer Membrane Porin: 56, 4
- Membrane Lipid Metabolism: 45, 12
- Transport, extracellular: 33, 28
- Inorganic Ion Transport and Metabolism: 28, 18
- Arginine and proline metabolism: 26, 28
- Glycolysis / Gluconeogenesis: 24, 31
- Oxidative Phosphorylation: 22, 35
- Purine and Pyrimidine Biosynthesis: 21, 26
- Tyrosine, Tryptophan, and Phenylalanine Metabolism: 19, 20
- Methionine Metabolism: 18, 15
- Reactions with no subsystem: 17, 12
- Valine, leucine, and isoleucine metabolism: 15, 15
- Citric Acid Cycle: 14, 18
- Folate Metabolism: 14, 12
- Threonine and Lysine Metabolism: 13, 18
- Histidine metabolism: 13, 14
- Carbohydrates and related molecules: 11, 6
- Pyruvate metabolism: 10, 11
- Glycine and Serine Metabolism: 10, 17
- Pentose phosphate pathway: 10, 12
- Aromatic Compounds Degradation, B Ketoadipate pathway: 8, 6
- Cysteine Metabolism: 8, 13
- 4 hydroxyphenylacetate catabolism: 7, 6
- Transport, Outer Membrane: 7, 2
- Murein Recycling: 7, 3
- Amino acids and related molecules: 7, 6
- Nitrogen metabolism: 7, 5
- Anaplerotic Reactions: 7, 7
- PHAs Metabolism: 6, 1
- Lysine metabolism: 6, 5
- Putative Transporters: 6, 3
- Xylan Metabolism: 6, 4
- Lipids: 5, 3
- Alanine and Aspartate Metabolism: 5, 6
- Murein Biosynthesis: 5, 4
- NAD Metabolism: 5, 2
- Redox Metabolism: 4, 9
- Sulfur metabolism: 4, 4
- Methylglyoxal Metabolism: 4, 6
- Polyprenyl Metabolism: 4, 1
- Valine, leucine and isoleucine degradation: 4, 2
- Fatty acid activation: 4, 2
- Galactose metabolism: 4, 2
- Glutamate metabolism: 4, 6
- Glycine, serine, alanine, and threonine metabolism: 4, 3
- Tyrosine metabolism: 3, 2
- Fatty Acid Degradation: 3, 3
- Vitamins and Cofactor Biosynthesis: 3, 3
- Butanoate metabolism: 3, 2
- Nucleotide Metabolism: 3, 4
- TCA cycle: 3, 4
- Amino Acid Metabolism: 3, 6
- Glycerolipid metabolism: 3, 6
- Purine metabolism: 3, 1
- Starch and sucrose metabolism: 3, 4
- Pyrimidine metabolism: 3, 3
- Fatty Acid Metabolism: 3, 1
- Phosphate and sulfur: 3, 1
- Membrane bioenergetics: 3, 3
- Glyoxylate and dicarboxylate metabolism: 3, 4
- Mannan Metabolism: 3, 1
- Aromatic Acid Breakdown: 2, 2
- Nucleotides: 2, 3
- ATP-driven transport: 2, 6
- Fatty acid synthesis: 2, 0
- Aromatic Compounds Degradation, Toluene Pathway: 2, 2
- Riboflavin metabolism: 2, 2
- Glycine, serine and threonine metabolism: 2, 1
- Glucan Metabolism: 2, 2
- Glyoxylate Metabolism: 2, 3
- Central Metabolism: 2, 5
- Channel-type facilitator: 2, 5
- Biomass and maintenance functions: 2, 3
- Gluconeogenesis: 2, 4
- Respiration: 2, 2
- Fructose and mannose metabolism: 2, 3
- Cofactor Metabolism: 2, 2
- Aromatic Compound degradation: 2, 1
- Benzoate degradation: 1, 1
- Urea cycle and metabolism of amino groups: 1, 1
- Pentose and glucuronate interconversions: 1, 1
- Aminosugars metabolism: 1, 1
- Propanoate metabolism: 1, 2
- Pyruvate Met: 1, 1
- Thiamine metabolism: 1, 0
- IMP Biosynthesis: 1, 3
- Ubiquinone Biosynthesis: 1, 1
- Starch metabolism: 1, 1
- Other Amino Acid Metabolism: 1, 1
- Folate biosynthesis: 1, 0
- UTP/CTP de novo Synthesis: 1, 1
- Tetrahydrobiopterin: 1, 0
- Methane metabolism: 1, 2
- One carbon pool by folate: 1, 1
- Glycogen Metabolism: 1, 1
- Glutathione metabolism: 1, 1
- Anaplerotic Pathway: 1, 0
- Laminarine Metabolism: 1, 2
- Inositol phosphate metabolism: 1, 2
- 1 2 Propanediol Catabolism: 1, 0
- Energy Metabolism: 1, 2
- Nicotinate and nicotinamide metabolism: 1, 1
- Other: 1, 0
- Homogentisate Pathway: 1, 1
- CoA Biosynthesis: 1, 1
- Raffinose Metabolism: 1, 1
- Alternate Carbon source: 1, 1
- Secondary transporters: 1, 0
- Glycogen and sucrose metabolism: 1, 0
- Oxidoreduction of electron transfer metabolites: 1, 1
- SUCC transport: 1, 1
- Lipopolysaccharide biosynthesis: 1, 1
- Cofactor and Prosthetic Group Metabolism: 1, 4
- Tryptophan metabolism: 1, 3
- Aminosugar metabolism: 1, 2
- UREA CYCLE: 1, 3
- Transport, ABC system: 1, 5

Biomass reaction Biomass reaction: 0.000215957 10-Formyltetrahydrofolate + 0.497466 L-Alanine + 0.000215957 S-Adenosyl-L-methionine + 0.286451 L-Arginine + 0.233442 L-Asparagine + 0.233442 L-Aspartate + 52.4155 ATP + 0.00504062 Calcium + 0.00504062 Chloride + 0.000557809 Coenzyme A + 9.68419e-05 Co2+ + 0.129292 CTP + 0.000686609 Cu2+ + 0.0886878 L-Cysteine + 0.0253397 DATP + 0.0261638 DCTP + 0.0261638 DGTP + 0.0253397 DTTP + 0.000215957 Flavin adenine dinucleotide oxidized + 0.00650293 Fe2+ + 0.00756142 Fe3+ + 0.254849 L-Glutamine + 0.254849 L-Glutamate + 0.59329 Glycine + 0.208303 GTP + 47.0666 H2O + 0.0917461 L-Histidine + 0.281354 L-Isoleucine + 0.189029 Potassium + 0.436303 L-Leucine + 0.332324 L-Lysine + 0.148832 L-Methionine + 0.00840103 Magnesium + 0.000215957 5,10-Methylenetetrahydrofolate + 0.000669178 Mn2+ + 9.68419e-05 Menaquinol 8 + 0.00177318 Nicotinamide adenine dinucleotide + 0.000432883 Nicotinamide adenine dinucleotide phosphate + 0.179414 L-Phenylalanine + 0.214074 L-Proline + 0.000215957 Pyridoxal 5'-phosphate + 0.000215957 Riboflavin + 0.208977 L-Serine + 0.004201 Sulfate + 0.000215957 5,6,7,8-Tetrahydrofolate + 0.000215957 Thiamine diphosphate + 0.245675 L-Threonine + 0.0550478 L-Tryptophan + 0.133541 L-Tyrosine + 0.0968419 Undecaprenyl-diphospho-N-acetylmuramoyl-(N-acetylglucosamine)-L-ala-D-glu-meso-2,6-diaminopimeloyl-D-ala-D-ala + 0.139553 UTP + 0.409798 L-Valine + 0.000330231 Zinc => 52.2462 ADP + 52.2462 H+ + 52.242 Phosphate + 0.749462 Diphosphate